Lipoprotein biosynthesis (diacylglyceryl transfer) in Listeria grayi DSM 20601

Class: Protein modification. Proteins placed by automatic annotation (unreviewed entries).

Member: phosphatidylglycerol--prolipoprotein diacylglyceryl transferase (EC 2.5.1.145). Genes: lgt (HMPREF0556_11380, D7UW99)
  L-cysteinyl-[prolipoprotein] + a 1,2-diacyl-sn-glycero-3-phospho-(1'-sn-glycerol) = an S-1,2-diacyl-sn-glyceryl-L-cysteinyl-[prolipoprotein] + sn-glycerol 1-phosphate + H(+) [RHEA:56712]
